Organism: Vitis vinifera

Inferred computationally, by protein orthology, from the curated rice pathway; names of forms and residue numbers follow that pathway's proteins.

Steps, following the curated links (steps without a link are placed after those that make their inputs):

Step 1: Conversion of Glu-6P into Inositol-3P
Equation: Glc6P => I3P
Takes place in: cytosol
Catalyst: Vitvi07g01777, inositol-3-phosphate synthase activity (EC 5.5.1.4)
Where:
  Glc6P = D-glucopyranose 6-phosphate
  I3P = 1D-myo-inositol 3-phosphate

Step 2: Conversion of Inositol-3P into Myo-Inositol
Equation: I3P + H2O => Ins + Pi
Takes place in: cytosol
Catalyst: Vitvi10g00285, inositol monophosphate 1-phosphatase activity (EC 3.1.3.25)
Where:
  Ins = myo-inositol

Step 3: Conversion of Myo-Inositol into Inositol-3P
Equation: Ins + ATP => I3P + ADP
Takes place in: cytosol
Catalyst: Vitvi19g00197, inositol 3-kinase activity (EC 2.7.1.64)

Step 4: Conversion of InsP3 into InsP4
Equation: I(3,4,6)P3 + ATP => I(3,4,5,6)P4 + ADP
Takes place in: cytosol
Catalyst: ITPK, inositol-1,3,4-trisphosphate 5-kinase activity (EC 2.7.1.159)
Where:
  I(3,4,6)P3 = 1D-myo-inositol 3,4,6-trisphosphate
  I(3,4,5,6)P4 = 1D-myo-inositol 3,4,5,6-tetrakisphosphate(8-)
  ITPK = any of Homologues of ITPK5, Vitvi05g01686
  Homologues of ITPK5 = any of Vitvi16g00097, Vitvi02g00724
Next: step 5

Step 5: Conversion of InsP4 into InsP5
Equation: I(3,4,5,6)P4 + ATP => I(1,3,4,5,6)P5 + ADP
Takes place in: cytosol
Catalyst: ITPK, inositol-3,4,5,6-tetrakisphosphate 1-kinase activity (EC 2.7.1.134)
Where:
  I(1,3,4,5,6)P5 = myo-inositol 1,3,4,5,6-pentakisphosphate(10-)

Members (6): Vitvi02g00724, Vitvi05g01686, Vitvi07g01777, Vitvi10g00285, Vitvi16g00097, Vitvi19g00197

These steps make up the pathway: Phytic acid biosynthesis (lipid-independent)
Plant Reactome R-VVN-1119434; GO: obsolete myo-inositol hexakisphosphate biosynthetic process, lipid-independent (GO:0033548)

Part of: Phytic acid biosynthesis